MapMan bin: Clade-specific metabolism > Brassicaceae > glucosinolate biosynthesis > methylthioalkylmalate isomerase heterodimer > large subunit
Species: Beta vulgaris subsp. vulgaris
Database: MapMan bin assignment (MapMan store resource 534)
Identifier: 30.1.1.3.1
Parent bin: Clade-specific metabolism > Brassicaceae > glucosinolate biosynthesis > methylthioalkylmalate isomerase heterodimer

Genes assigned to this bin (1):
- bv_006600_qtrf
